Organism: Zea mays Il14H
Source: MaizeGDB_E2P2_Il14H E2P2 pathway table (computationally predicted pathway/genome database)

Reactions in order:
1. L-tyrosine + H+ => tyramine + CO2 (EC 4.1.1.28, 4.1.1.25)
   enzyme: aromatic-L-amino-acid decarboxylase, encoded by Zm00028ab006570, Zm00028ab006580, Zm00028ab006610, Zm00028ab049350, Zm00028ab300410
2. feruloyl-CoA + tyramine => H+ + N-feruloyltyramine + coenzyme A (EC 2.3.1.110)
   no enzyme is linked to this step in the database
3. tyramine + (E)-cinnamoyl-CoA => H+ + cinnamoyltyramine + coenzyme A (EC 2.3.1.110)
   no enzyme is linked to this step in the database
   follows step 1
4. tyramine + sinapoyl-CoA => H+ + sinapoyltyramine + coenzyme A (EC 2.3.1.110)
   no enzyme is linked to this step in the database
   follows step 1
5. (E)-4-coumaroyl-CoA + tyramine => H+ + p-coumaroyltyramine + coenzyme A (EC 2.3.1.110)
   no enzyme is linked to this step in the database
   follows step 1

Genes (5): Zm00028ab006570, Zm00028ab006580, Zm00028ab006610, Zm00028ab049350, Zm00028ab300410

Pathway name: hydroxycinnamic acid tyramine amides biosynthesis

Identifier: PWY-5474
Synonyms: hydroxycinnamic acid amides biosynthesis
Pathway class: Nitrogen-Containing Secondary Compound Biosynthesis
Expected taxonomic range: Embryophyta
Expected taxonomic range: Embryophyta
References: PMID 10879473, 9933628, 12228382, 10467029, 9288939

Summary (from the reference record of this pathway):
Like hydroxycinnamic acid serotonin amides (hydroxycinnamic acid serotonin amides biosynthesis), hydroxycinnamic acid tyramine amides belong to the larger group of N-hydroxycinnamic acid amides (HCAAs). HCAAs are synthesized by the condensation of hydroxycinnamoyl-CoA thioesters and aromatic amines. The hydroxycinnamoyl-CoA thioesters include cinnamoyl-CoA, p-coumaroyl-CoA, caffeoyl-CoA, feruloyl-CoA and sinapoyl-CoA. The aromatic amines include tyramine, octopamine, tryptamine, serotonin, dopamine and noradrenaline. The biosynthesis of HCAAs of tyramine is catalyzed by tyramine N-hydroxycinnamoyltransferase (THT). Hydroxycinnamic acid tyramine amides are wide-spread in higher plants. They are frequently found insoluble constituents of the cell wall. Incorporation of hydroxycinnamic acid tyramine amides into cell wall is believed to enhance the efficiency of cell all to act as a barrier against pathogens by increasing the rigidity and decreasing the digestibility of the cell wall. In agreement with their proposed roles, the potato THT activity was shown increase upon pathogen (P. infestans) infection, and also increase in wounded tuber[PMID 9933628].
